Histidine metabolism - Arthrobacter sunyaminii
KEGG pathway asun00340
Organism: Arthrobacter sunyaminii (Prokaryotes > Bacteria > Actinomycetota > Arthrobacter)
Genes are placed on KEGG's reference pathway by orthology. The organism may not use every step.
Class: Metabolism > Amino acid metabolism

Histidine biosynthesis, PRPP => histidine (module M00026, complete in this genome):
(1) 5-Phospho-alpha-D-ribose 1-diphosphate <=> 1-(5-Phospho-D-ribosyl)-ATP. 1-(5-Phospho-D-ribosyl)-ATP + Diphosphate <=> ATP + 5-Phospho-alpha-D-ribose 1-diphosphate (R01071, EC 2.4.2.17). Catalysed by ATP phosphoribosyltransferase: KG104_07920.
(2) 1-(5-Phospho-D-ribosyl)-ATP => Phosphoribosyl-AMP. 1-(5-Phospho-D-ribosyl)-ATP + H2O <=> Phosphoribosyl-AMP + Diphosphate (R04035, EC 3.6.1.31). Catalysed by phosphoribosyl-ATP pyrophosphohydrolase: KG104_07915.
(3) Phosphoribosyl-AMP => 5-(5-Phospho-D-ribosylaminoformimino)-1-(5-phosphoribosyl)-imidazole-4-carboxamide. Phosphoribosyl-AMP + H2O <=> 5-(5-Phospho-D-ribosylaminoformimino)-1-(5-phosphoribosyl)-imidazole-4-carboxamide (R04037, EC 3.5.4.19). Catalysed by phosphoribosyl-AMP cyclohydrolase: hisI (KG104_07950).
(4) 5-(5-Phospho-D-ribosylaminoformimino)-1-(5-phosphoribosyl)-imidazole-4-carboxamide <=> N-(5'-Phospho-D-1'-ribulosylformimino)-5-amino-1-(5''-phospho-D-ribosyl)-4-imidazolecarboxamide (R04640, EC 5.3.1.16). Catalysed by phosphoribosyl isomerase A: priA (KG104_06300).
(5) N-(5'-Phospho-D-1'-ribulosylformimino)-5-amino-1-(5''-phospho-D-ribosyl)-4-imidazolecarboxamide => D-erythro-1-(Imidazol-4-yl)glycerol 3-phosphate. N-(5'-Phospho-D-1'-ribulosylformimino)-5-amino-1-(5''-phospho-D-ribosyl)-4-imidazolecarboxamide + L-Glutamine <=> D-erythro-1-(Imidazol-4-yl)glycerol 3-phosphate + 1-(5'-Phosphoribosyl)-5-amino-4-imidazolecarboxamide + L-Glutamate (R04558, EC 4.3.2.10). Catalysed by imidazole glycerol-phosphate synthase subunit HisF: hisF (KG104_07925); imidazole glycerol-phosphate synthase subunit HisH: hisH (KG104_06290).
(6) D-erythro-1-(Imidazol-4-yl)glycerol 3-phosphate => 3-(Imidazol-4-yl)-2-oxopropyl phosphate. D-erythro-1-(Imidazol-4-yl)glycerol 3-phosphate <=> 3-(Imidazol-4-yl)-2-oxopropyl phosphate + H2O (R03457, EC 4.2.1.19). Catalysed by imidazoleglycerol-phosphate dehydratase: hisB (KG104_06285).
(7) 3-(Imidazol-4-yl)-2-oxopropyl phosphate <=> L-Histidinol phosphate. L-Histidinol phosphate + 2-Oxoglutarate <=> 3-(Imidazol-4-yl)-2-oxopropyl phosphate + L-Glutamate (R03243, EC 2.6.1.9). Catalysed by histidinol-phosphate aminotransferase: KG104_06280, hisC (KG104_15160), KG104_17340.
(8) L-Histidinol phosphate => L-Histidinol. L-Histidinol phosphate + H2O <=> L-Histidinol + Orthophosphate (R03013, EC 3.1.3.15). Catalysed by histidinol-phosphatase: hisN (KG104_13070).
(9) L-Histidinol => L-Histidinal. L-Histidinol + NAD+ <=> L-Histidinal + NADH + H+ (R03012, EC 1.1.1.23). Catalysed by histidinol dehydrogenase: hisD (KG104_06900).
(10) L-Histidinal => L-Histidine. L-Histidinal + H2O + NAD+ <=> L-Histidine + NADH + H+ (R01163, EC 1.1.1.23). Catalysed by histidinol dehydrogenase: hisD.

Histidine degradation, histidine => N-formiminoglutamate => glutamate (module M00045, partly present):
(1) L-Histidine => Urocanate. L-Histidine <=> Urocanate + Ammonia (R01168, EC 4.3.1.3). Catalysed by histidine ammonia-lyase: hutH (KG104_05605).
(2) Urocanate => 4-Imidazolone-5-propanoate. 4-Imidazolone-5-propanoate <=> Urocanate + H2O (R02914, EC 4.2.1.49). Catalysed by urocanate hydratase: KG104_05615.
(3) 4-Imidazolone-5-propanoate => N-Formimino-L-glutamate. 4-Imidazolone-5-propanoate + H2O <=> N-Formimino-L-glutamate (R02288, EC 3.5.2.7). Catalysed by imidazolonepropionase: hutI (KG104_05630).
(4) N-Formimino-L-glutamate => N-Formyl-L-glutamate. Reaction R02286. No gene is listed for this step.
(5) N-Formyl-L-glutamate => L-Glutamate. Reaction R00525. No gene is listed for this step.

Further reactions:
* Imidazole-4-acetaldehyde => Imidazole-4-acetate. Imidazole-4-acetaldehyde + NAD+ + H2O <=> Imidazole-4-acetate + NADH + H+ (R04065, EC 1.2.1.3). Catalysed by aldehyde dehydrogenase (NAD+): KG104_10140, KG104_15670, KG104_00365.

Compounds on the reference map, across all species:
L-Glutamate; 2-Oxoglutarate; L-Aspartate; 5-Phospho-alpha-D-ribose 1-diphosphate; L-Histidine; Carnosine; Histamine; N-Formimino-L-glutamate; Urocanate; L-Histidinol; N-Formyl-L-aspartate; N-Formyl-L-glutamate; L-Histidinol phosphate; N(pi)-Methyl-L-histidine; beta-Alanyl-N(pi)-methyl-L-histidine; 3-(Imidazol-4-yl)-2-oxopropyl phosphate; L-Histidinal; 1-(5-Phospho-D-ribosyl)-ATP; Phosphoribosyl-AMP; Imidazole-4-acetate; Imidazol-5-yl-pyruvate; N-Formimino-L-aspartate; 4-Imidazolone-5-propanoate; 1-(5-Phosphoribosyl)imidazole-4-acetate; D-erythro-1-(Imidazol-4-yl)glycerol 3-phosphate; 1-(5'-Phosphoribosyl)-5-amino-4-imidazolecarboxamide; 5-(5-Phospho-D-ribosylaminoformimino)-1-(5-phosphoribosyl)-imidazole-4-carboxamide; N-(5'-Phospho-D-1'-ribulosylformimino)-5-amino-1-(5''-phospho-D-ribosyl)-4-imidazolecarboxamide; N-Methylhistamine; Imidazole-4-acetaldehyde; (1-Ribosylimidazole)-4-acetate; 4-Imidazolone-5-acetate; 4-(beta-Acetylaminoethyl)imidazole; Hydantoin-5-propionate; Imidazole lactate; Ergothioneine; Thiourocanic acid; 4-Oxoglutaramate; Hercynine; Methylimidazole acetaldehyde; Methylimidazoleacetic acid; N-Carbamyl-L-glutamate; Isoglutamine; Formylisoglutamine; Dihydrourocanate; S-(Hercyn-2-yl)-L-cysteine S-oxide; gamma-L-Glutamyl-S-(hercyn-2-yl)-L-cysteine S-oxide

Modules complete in this genome:
* Histidine biosynthesis, PRPP => histidine (M00026)

Related pathways:
* Pentose phosphate pathway; Purine metabolism; Alanine, aspartate and glutamate metabolism
